Peptidoglycan biosynthesis - Thermotoga petrophila RKU-10
KEGG pathway tnp00550
Organism: Thermotoga petrophila RKU-10 (Prokaryotes > Bacteria > Thermotogota > Thermotoga)
The steps and any description are KEGG's general ones. This genome's genes are matched to them by orthology.
Class: Metabolism > Glycan biosynthesis and metabolism

Peptidoglycan is a macromolecule made of long aminosugar strands cross-linked by short peptides. It forms the cell wall in bacteria surrounding the cytoplasmic membrane. The glycan strands are typically comprised of repeating N-acetylglucosamine (GlcNAc) and N-acetylmuramic acid (MurNAc) disaccharides. Each MurNAc is linked to a peptide of three to five amino acid residues. Disaccharide subunits are first assembled on the cytoplasmic side of the bacterial membrane on a polyisoprenoid anchor (lipid I and II). Polymerization of disaccharide subunits by transglycosylases and cross-linking of glycan strands by transpeptidases occur on the other side of the membrane. Bacterial cell wall biosynthesis inhibitors form a major class of antibiotics.

Reactions:
- UDP-N-acetyl-alpha-D-glucosamine => UDP-N-acetyl-3-(1-carboxyvinyl)-D-glucosamine. Phosphoenolpyruvate + UDP-N-acetyl-alpha-D-glucosamine <=> UDP-N-acetyl-3-(1-carboxyvinyl)-D-glucosamine + Orthophosphate (R00660, EC 2.5.1.7). Catalysed by UDP-N-acetylglucosamine 1-carboxyvinyltransferase: Tnap_0738.
- UDP-N-acetyl-3-(1-carboxyvinyl)-D-glucosamine => UDP-N-acetylmuramate. UDP-N-acetylmuramate + NAD+ <=> UDP-N-acetyl-3-(1-carboxyvinyl)-D-glucosamine + NADH + H+ (R03191, EC 1.3.1.98). Catalysed by UDP-N-acetylmuramate dehydrogenase: Tnap_1092.
- UDP-N-acetylmuramate => UDP-N-acetylmuramoyl-L-alanine. ATP + UDP-N-acetylmuramate + L-Alanine <=> ADP + Orthophosphate + UDP-N-acetylmuramoyl-L-alanine (R03193, EC 6.3.2.8). Catalysed by UDP-N-acetylmuramate--alanine ligase: Tnap_0861.
- UDP-N-acetylmuramoyl-L-alanine => UDP-N-acetylmuramoyl-L-alanyl-D-glutamate. ATP + UDP-N-acetylmuramoyl-L-alanine + D-Glutamate <=> ADP + Orthophosphate + UDP-N-acetylmuramoyl-L-alanyl-D-glutamate (R02783, EC 6.3.2.9). Catalysed by UDP-N-acetylmuramoylalanine--D-glutamate ligase: Tnap_0864.
- UDP-N-acetylmuramoyl-L-alanyl-gamma-D-glutamyl-L-lysine + D-Alanyl-D-alanine => UDPMurNAc(oyl-L-Ala-D-gamma-Glu-L-Lys-D-Ala-D-Ala). ATP + UDP-N-acetylmuramoyl-L-alanyl-gamma-D-glutamyl-L-lysine + D-Alanyl-D-alanine <=> ADP + Orthophosphate + UDPMurNAc(oyl-L-Ala-D-gamma-Glu-L-Lys-D-Ala-D-Ala) (R04573, EC 6.3.2.10). Catalysed by UDP-N-acetylmuramoyl-tripeptide--D-alanyl-D-alanine ligase: Tnap_0866.
- UDPMurNAc(oyl-L-Ala-D-gamma-Glu-L-Lys-D-Ala-D-Ala) + di-trans,poly-cis-Undecaprenyl phosphate => MurAc(oyl-L-Ala-D-gamma-Glu-L-Lys-D-Ala-D-Ala)-diphospho-undecaprenol. UDPMurNAc(oyl-L-Ala-D-gamma-Glu-L-Lys-D-Ala-D-Ala) + di-trans,poly-cis-Undecaprenyl phosphate <=> UMP + MurAc(oyl-L-Ala-D-gamma-Glu-L-Lys-D-Ala-D-Ala)-diphospho-undecaprenol (R05629, EC 2.7.8.13). Catalysed by phospho-N-acetylmuramoyl-pentapeptide-transferase: Tnap_0865.
- MurAc(oyl-L-Ala-D-gamma-Glu-L-Lys-D-Ala-D-Ala)-diphospho-undecaprenol => Undecaprenyl-diphospho-N-acetylmuramoyl-(N-acetylglucosamine)-L-alanyl-gamma-D-glutamyl-L-lysyl-D-alanyl-D-alanine. MurAc(oyl-L-Ala-D-gamma-Glu-L-Lys-D-Ala-D-Ala)-diphospho-undecaprenol + UDP-N-acetyl-alpha-D-glucosamine <=> Undecaprenyl-diphospho-N-acetylmuramoyl-(N-acetylglucosamine)-L-alanyl-gamma-D-glutamyl-L-lysyl-D-alanyl-D-alanine + UDP (R05662, EC 2.4.1.227). Catalysed by UDP-N-acetylglucosamine--N-acetylmuramyl-(pentapeptide) pyrophosphoryl-undecaprenol N-acetylglucosamine transferase: Tnap_0862.
- UDP-N-acetylmuramoyl-L-alanyl-D-glutamate => UDP-N-acetylmuramoyl-L-alanyl-gamma-D-glutamyl-meso-2,6-diaminopimelate. ATP + UDP-N-acetylmuramoyl-L-alanyl-D-glutamate + meso-2,6-Diaminoheptanedioate <=> ADP + Orthophosphate + UDP-N-acetylmuramoyl-L-alanyl-gamma-D-glutamyl-meso-2,6-diaminopimelate (R02788, EC 6.3.2.13). Catalysed by UDP-N-acetylmuramoyl-L-alanyl-D-glutamate--2,6-diaminopimelate ligase: Tnap_0867.
- UDP-N-acetylmuramoyl-L-alanyl-gamma-D-glutamyl-meso-2,6-diaminopimelate + D-Alanyl-D-alanine => UDP-N-acetylmuramoyl-L-alanyl-D-glutamyl-6-carboxy-L-lysyl-D-alanyl-D-alanine. ATP + UDP-N-acetylmuramoyl-L-alanyl-gamma-D-glutamyl-meso-2,6-diaminopimelate + D-Alanyl-D-alanine <=> ADP + Orthophosphate + UDP-N-acetylmuramoyl-L-alanyl-D-glutamyl-6-carboxy-L-lysyl-D-alanyl-D-alanine (R04617, EC 6.3.2.10). Catalysed by UDP-N-acetylmuramoyl-tripeptide--D-alanyl-D-alanine ligase: Tnap_0866.
- UDP-N-acetylmuramoyl-L-alanyl-D-glutamyl-6-carboxy-L-lysyl-D-alanyl-D-alanine + di-trans,poly-cis-Undecaprenyl phosphate => Undecaprenyl-diphospho-N-acetylmuramoyl-L-alanyl-D-glutamyl-meso-2,6-diaminopimeloyl-D-alanyl-D-alanine. UDP-N-acetylmuramoyl-L-alanyl-D-glutamyl-6-carboxy-L-lysyl-D-alanyl-D-alanine + di-trans,poly-cis-Undecaprenyl phosphate <=> UMP + Undecaprenyl-diphospho-N-acetylmuramoyl-L-alanyl-D-glutamyl-meso-2,6-diaminopimeloyl-D-alanyl-D-alanine (R05630, EC 2.7.8.13). Catalysed by phospho-N-acetylmuramoyl-pentapeptide-transferase: Tnap_0865.
- Undecaprenyl-diphospho-N-acetylmuramoyl-L-alanyl-D-glutamyl-meso-2,6-diaminopimeloyl-D-alanyl-D-alanine => Undecaprenyl-diphospho-N-acetylmuramoyl-(N-acetylglucosamine)-L-alanyl-D-glutamyl-meso-2,6-diaminopimeloyl-D-alanyl-D-alanine. Undecaprenyl-diphospho-N-acetylmuramoyl-L-alanyl-D-glutamyl-meso-2,6-diaminopimeloyl-D-alanyl-D-alanine + UDP-N-acetyl-alpha-D-glucosamine <=> Undecaprenyl-diphospho-N-acetylmuramoyl-(N-acetylglucosamine)-L-alanyl-D-glutamyl-meso-2,6-diaminopimeloyl-D-alanyl-D-alanine + UDP (R05032, EC 2.4.1.227). Catalysed by UDP-N-acetylglucosamine--N-acetylmuramyl-(pentapeptide) pyrophosphoryl-undecaprenol N-acetylglucosamine transferase: Tnap_0862.
- UDP-N-acetyl-3-(1-carboxyvinyl)-D-glucosamine => UDP-N-acetylmuramate. UDP-N-acetylmuramate + NADP+ <=> UDP-N-acetyl-3-(1-carboxyvinyl)-D-glucosamine + NADPH + H+ (R03192, EC 1.3.1.98). Catalysed by UDP-N-acetylmuramate dehydrogenase: Tnap_1092.
- D-Alanine <=> D-Alanyl-D-alanine. ATP + 2 D-Alanine <=> ADP + Orthophosphate + D-Alanyl-D-alanine (R01150, EC 6.3.2.4). Catalysed by D-alanine-D-alanine ligase: Tnap_0342, Tnap_0889.
- trans,trans-Farnesyl diphosphate => di-trans,poly-cis-Undecaprenyl diphosphate. trans,trans-Farnesyl diphosphate + 8 Isopentenyl diphosphate <=> di-trans,poly-cis-Undecaprenyl diphosphate + 8 Diphosphate (R06447, EC 2.5.1.31). Catalysed by undecaprenyl diphosphate synthase: Tnap_1405.
- di-trans,poly-cis-Undecaprenyl diphosphate => di-trans,poly-cis-Undecaprenyl phosphate. di-trans,poly-cis-Undecaprenyl diphosphate + H2O <=> di-trans,poly-cis-Undecaprenyl phosphate + Orthophosphate (R05627, EC 3.6.1.27). Catalysed by undecaprenyl-diphosphatase: Tnap_0034.

Other genes on the map:
- Tnap_0863: cell cycle protein [K03588; EC 2.4.99.28]
- Tnap_0088: cell cycle protein [K05837; EC 2.4.99.28]
- Tnap_0373: penicillin-binding protein 2 [K05515; EC 3.4.16.4]
- Tnap_0057: Peptidoglycan glycosyltransferase [K03587; EC 3.4.16.4]

Compounds on the reference map, across all species:
UDP-N-acetyl-alpha-D-glucosamine; D-Alanine; trans,trans-Farnesyl diphosphate; UDP-N-acetylmuramoyl-L-alanyl-D-glutamate; D-Alanyl-D-alanine; UDP-N-acetylmuramate; UDP-N-acetylmuramoyl-L-alanine; di-trans,poly-cis-Undecaprenyl diphosphate; UDP-N-acetyl-3-(1-carboxyvinyl)-D-glucosamine; UDPMurNAc(oyl-L-Ala-D-gamma-Glu-L-Lys-D-Ala-D-Ala); MurAc(oyl-L-Ala-D-gamma-Glu-L-Lys-D-Ala-D-Ala)-diphospho-undecaprenol; UDP-N-acetylmuramoyl-L-alanyl-gamma-D-glutamyl-meso-2,6-diaminopimelate; UDP-N-acetylmuramoyl-L-alanyl-D-glutamyl-6-carboxy-L-lysyl-D-alanyl-D-alanine; UDP-N-acetylmuramoyl-L-alanyl-gamma-D-glutamyl-L-lysine; Undecaprenyl-diphospho-N-acetylmuramoyl-(N-acetylglucosamine)-L-alanyl-gamma-D-glutamyl-L-lysyl-D-alanyl-D-alanine; Undecaprenyl-diphospho-N-acetylmuramoyl-(N-acetylglucosamine)-L-alanyl-D-isoglutaminyl-L-lysyl-D-alanyl-D-alanine; Undecaprenyl-diphospho-N-acetylmuramoyl-(N-acetylglucosamine)-L-alanyl-D-isoglutaminyl-L-lysyl-(glycyl)5-D-alanyl-D-alanine; Crosslinked peptidoglycan; Undecaprenyl-diphospho-N-acetylmuramoyl-L-alanyl-D-glutamyl-meso-2,6-diaminopimeloyl-D-alanyl-D-alanine; Undecaprenyl-diphospho-N-acetylmuramoyl-(N-acetylglucosamine)-L-alanyl-D-glutamyl-meso-2,6-diaminopimeloyl-D-alanyl-D-alanine; Undecaprenyl-diphospho-N-acetylmuramoyl-(N-acetylglucosamine)-L-alanyl-D-isoglutaminyl-L-lysyl-(glycyl)-D-alanyl-D-alanine; Undecaprenyl-diphospho-N-acetylmuramoyl-(N-acetylglucosamine)-L-alanyl-D-isoglutaminyl-L-lysyl-(glycyl)3-D-alanyl-D-alanine; Undecaprenyl-diphospho-N-acetylmuramoyl-(N-acetylglucosamine)-L-alanyl-gamma-D-glutamyl-L-lysyl-(L-alanyl-L-alanyl)-D-alanyl-D-alanine; Undecaprenyl-diphospho-N-acetylmuramoyl-(N-acetylglucosamine)-L-alanyl-gamma-D-glutamyl-L-lysyl-(L-alanyl)-D-alanyl-D-alanine; di-trans,poly-cis-Undecaprenyl phosphate; di-trans,poly-cis-Undecaprenol; UDP-N-acetyl-alpha-D-muramoyl-L-alanyl-L-glutamate

Related pathways:
- D-Amino acid metabolism; Amino sugar and nucleotide sugar metabolism; Terpenoid backbone biosynthesis
